MapMan bin: Nutrient uptake > transition metal homeostasis > metallochaperone activities > iron storage protein (FER)
Species: Zea mays
Database: MapMan bin assignment (MapMan store resource 537)
Identifier: 25.4.3.3
Parent bin: Nutrient uptake > transition metal homeostasis > metallochaperone activities

Genes assigned to this bin (2):
- LOC542553 (ferritin 1)
- LOC542392 (ferritin homolog 2)
